Organism: Photobacterium halotolerans. Proteins placed by automatic annotation (unreviewed entries).

Sub-pathway: XMP from IMP
Step 1 of 1: IMP dehydrogenase (EC 1.1.1.205). Genes: guaB (KY46_01525, A0A0F5VI62)
  IMP + NAD(+) + H2O = XMP + NADH + H(+) [RHEA:11708]

Pathway: XMP biosynthesis via de novo pathway (purine metabolism) in Photobacterium halotolerans.
